One subsystem of KBase model GCF_001420995.1, a genome-scale metabolic model of Pseudonocardia sp. EC080619-01: 59 reactions and 57 genes.
The model file names no subsystems; reactions are grouped by the subsystem or pathway that their identifiers have in BiGG, VMH, KEGG or MetaCyc, so a group may be only a fragment of its pathway.

1. ATP:AMP phosphotransferase, EC 2.7.4.3
   ATP + AMP + H+ ⇌ 2 ADP  (cytosol)
   Genes: AD017_RS17320
   KEGG R00127

2. AMP phosphoribohydrolase, EC 3.2.2.4
   H2O + AMP ⇌ ribose-5-phosphate + Adenine  (cytosol)
   Genes: AD017_RS01870
   KEGG R00182

3. Adenosine ribohydrolase, EC 3.2.2.1, 3.2.2.7, 3.2.2.8
   H2O + Adenosine ⇌ D-Ribose + Adenine  (cytosol)
   Genes: AD017_RS02945 and AD017_RS19190
   KEGG R01245

4. Xanthosine ribohydrolase, EC 3.2.2.1, 3.2.2.8
   H2O + Xanthosine ⇌ D-Ribose + XAN  (cytosol)
   Genes: AD017_RS02945 and AD017_RS19190
   KEGG R02143

5. Inosine ribohydrolase, EC 3.2.2.1, 3.2.2.2, 3.2.2.8
   H2O + Inosine ⇌ D-Ribose + HYXN  (cytosol)
   Genes: AD017_RS02945 and AD017_RS19190
   KEGG R01770

6. Guanosine ribohydrolase, EC 3.2.2.1, 3.2.2.8
   H2O + Guanosine ⇌ D-Ribose + Guanine  (cytosol)
   Genes: AD017_RS02945 and AD017_RS19190
   KEGG R01677

7. guanosine:phosphate alpha-D-ribosyltransferase, EC 2.4.2.1, 2.4.2.15
   Phosphate + Guanosine ⇌ Guanine + Ribose 1-phosphate  (cytosol)
   Genes: AD017_RS17890
   KEGG R02147

8. GMP:diphosphate 5-phospho-alpha-D-ribosyltransferase, EC 2.4.2.22, 2.4.2.7, 2.4.2.8
   PRPP + Guanine → PPi + H+ + GMP  (cytosol)
   Genes: AD017_RS14915
   KEGG R01229

9. Guanosine 5'-monophosphate phosphohydrolase, EC 3.1.3.5
   H2O + GMP → Phosphate + Guanosine  (cytosol)
   Genes: AD017_RS07265
   KEGG R01227

10. ATP:GMP phosphotransferase, EC 2.7.4.8
   ATP + H+ + GMP ⇌ ADP + GDP  (cytosol)
   Genes: AD017_RS24650
   KEGG R00332

11. Deoxyguanosine:orthophosphate ribosyltransferase, EC 2.4.2.1, 2.4.2.4
   Phosphate + Deoxyguanosine ⇌ Guanine + deoxyribose-1-phosphate  (cytosol)
   Genes: AD017_RS17890
   KEGG R01969

12. Guanine aminohydrolase, EC 3.5.4.3
   H2O + H+ + Guanine → NH3 + XAN  (cytosol)
   Genes: AD017_RS00400
   KEGG R01676

13. hypoxanthine:NAD+ oxidoreductase, EC 1.17.1.4
   H2O + NAD + HYXN ⇌ NADH + H+ + XAN  (cytosol)
   Genes: AD017_RS25255 or AD017_RS00390 or AD017_RS00395 or AD017_RS00390
   KEGG R01768

14. xanthine:NAD+ oxidoreductase, EC 1.1.1.204, 1.17.1.4
   H2O + NAD + XAN → NADH + H+ + Urate  (cytosol)
   Genes: AD017_RS25255 or (AD017_RS00390 and AD017_RS00395)
   KEGG R02103

15. XMP:pyrophosphate phosphoribosyltransferase, EC 2.4.2.22, 2.4.2.8
   PRPP + XAN → PPi + H+ + XMP  (cytosol)
   Genes: AD017_RS14915
   KEGG R02142

16. Xanthosine-5'-phosphate:L-glutamine amido-ligase (AMP-forming), EC 6.3.5.2
   H2O + ATP + L-Glutamine + XMP → PPi + AMP + L-Glutamate + 3 H+ + GMP  (cytosol)
   Genes: AD017_RS26970 and AD017_RS17625
   KEGG R01231

17. Xanthosine 5'-phosphate phosphohydrolase, EC 3.1.3.5
   H2O + XMP → Phosphate + Xanthosine  (cytosol)
   Genes: AD017_RS07265
   KEGG R02719

18. Xanthosine:orthophosphate ribosyltransferase, EC 2.4.2.-, 2.4.2.1
   Phosphate + Xanthosine ⇌ XAN + Ribose 1-phosphate  (cytosol)
   Genes: AD017_RS17890
   KEGG R02297

19. inosine:phosphate alpha-D-ribosyltransferase, EC 2.4.2.1, 2.4.2.15
   Phosphate + Inosine ⇌ HYXN + Ribose 1-phosphate  (cytosol)
   Genes: AD017_RS17890
   KEGG R01863

20. IMP:diphosphate phospho-D-ribosyltransferase, EC 2.4.2.8
   PRPP + HYXN → PPi + H+ + IMP  (cytosol)
   Genes: AD017_RS14915
   KEGG R01132

21. IMP:L-aspartate ligase (GDP-forming), EC 6.3.4.4
   GTP + L-Aspartate + IMP → Phosphate + GDP + 2 H+ + Adenylosuccinate  (cytosol)
   Genes: AD017_RS14250
   KEGG R01135

22. N6-(1,2-dicarboxyethyl)AMP AMP-lyase (fumarate-forming), EC 4.3.2.2
   Adenylosuccinate ⇌ AMP + Fumarate  (cytosol)
   Genes: AD017_RS11370
   KEGG R01083

23. 1-(5'-Phosphoribosyl)-5-amino-4-(N-succinocarboxamide)-imidazole AMP-lyase, EC 4.3.2.2
   SAICAR ⇌ H+ + Fumarate + AICAR  (cytosol)
   Genes: AD017_RS11370
   KEGG R04559

24. 10-Formyltetrahydrofolate:5'-phosphoribosyl-5-amino-4-imidazolecarboxamide formyltransferase, EC 2.1.2.3
   10-Formyltetrahydrofolate + AICAR ⇌ Tetrahydrofolate + FAICAR  (cytosol)
   Genes: AD017_RS17705
   KEGG R04560

25. 10-Formyltetrahydrofolate:5'-phosphoribosylglycinamide formyltransferase, EC 2.1.2.2
   10-Formyltetrahydrofolate + GAR ⇌ H+ + Tetrahydrofolate + N-Formyl-GAR  (cytosol)
   Genes: AD017_RS17700
   KEGG R04325

26. 5'-Phosphoribosylformylglycinamide:L-glutamine amido-ligase (ADP-forming), EC 6.3.5.3
   H2O + ATP + L-Glutamine + N-Formyl-GAR → ADP + Phosphate + L-Glutamate + H+ + 5'-Phosphoribosylformylglycinamidine  (cytosol)
   Genes: AD017_RS11295 and AD017_RS11300 and AD017_RS11290
   KEGG R04463

27. 2-(Formamido)-N1-(5-phosphoribosyl)acetamidine cyclo-ligase (ADP-forming), EC 6.3.3.1
   ATP + 5'-Phosphoribosylformylglycinamidine ⇌ ADP + Phosphate + H+ + AIR  (cytosol)
   Genes: AD017_RS11275
   KEGG R04208

28. IMP 1,2-hydrolase (decyclizing), EC 2.1.2.3, 3.5.4.10
   H2O + IMP ⇌ FAICAR  (cytosol)
   Genes: AD017_RS17705
   KEGG R01127

29. Inosine 5'-monophosphate phosphohydrolase, EC 3.1.3.5, 3.1.3.99
   H2O + IMP → Phosphate + Inosine  (cytosol)
   Genes: AD017_RS07265
   KEGG R01126

30. IMP:NAD+ oxidoreductase, EC 1.1.1.205
   H2O + NAD + IMP ⇌ NADH + H+ + XMP  (cytosol)
   Genes: AD017_RS17595 and AD017_RS09400 and AD017_RS13805 and AD017_RS03190 and AD017_RS17580
   KEGG R01130

31. Deoxyinosine:orthophosphate ribosyltransferase, EC 2.4.2.1, 2.4.2.4
   Phosphate + Deoxyinosine ⇌ HYXN + deoxyribose-1-phosphate  (cytosol)
   Genes: AD017_RS17890
   KEGG R02748

32. Deoxyadenosine:orthophosphate ribosyltransferase, EC 2.4.2.1
   Phosphate + Deoxyadenosine ⇌ Adenine + deoxyribose-1-phosphate  (cytosol)
   Genes: AD017_RS17890
   KEGG R02557

33. AMP:diphosphate phospho-D-ribosyltransferase, EC 2.4.2.7, 2.4.2.8
   PRPP + Adenine → PPi + AMP + H+  (cytosol)
   Genes: AD017_RS24410
   KEGG R00190

34. Adenosine:phosphate alpha-D-ribosyltransferase, EC 2.4.2.1
   Phosphate + Adenosine ⇌ Adenine + Ribose 1-phosphate  (cytosol)
   Genes: AD017_RS17890
   KEGG R01561

35. 1-(5-Phospho-D-ribosyl)-5-amino-4-imidazolecarboxylate carboxy-lyase, EC 4.1.1.21
   H+ + 5'-Phosphoribosyl-4-carboxy-5-aminoimidazole → CO2 + AIR  (cytosol)
   Genes: (AD017_RS18050 and AD017_RS18045) or AD017_RS18045 or AD017_RS18050
   KEGG R04209

36. 2'-Deoxyguanosine 5'-monophosphate phosphohydrolase, EC 3.1.3.5
   H2O + dGMP → Phosphate + Deoxyguanosine  (cytosol)
   Genes: AD017_RS07265
   KEGG R01968

37. dGTP triphosphohydrolase, EC 3.1.5.1
   H2O + dGTP ⇌ Deoxyguanosine + Triphosphate  (cytosol)
   Genes: AD017_RS21670
   KEGG R01856

38. rxn04457
   5-Hydroxy-2-oxo-4-ureido-2,5-dihydro-1H-imidazole-5-carboxylate → CO2 + (R)-Allantoin  (cytosol)
   KEGG R06605

39. 5-phosphoribosylamine:diphosphate phospho-alpha-D-ribosyltransferase (glutamate-amidating), EC 2.4.2.14
   H2O + L-Glutamine + PRPP → PPi + L-Glutamate + H+ + 5-Phosphoribosylamine  (cytosol)
   Genes: AD017_RS11280
   KEGG R01072

40. 5-Phospho-D-ribosylamine:glycine ligase (ADP-forming), EC 6.3.4.13
   ATP + Glycine + 5-Phosphoribosylamine → ADP + Phosphate + H+ + GAR  (cytosol)
   Genes: AD017_RS11405
   KEGG R04144

41. ATP:GDP phosphotransferase, EC 2.7.4.6
   ATP + GDP ⇌ ADP + GTP  (cytosol)
   Genes: AD017_RS20975
   KEGG R00330

42. Adenosine 5'-monophosphate phosphohydrolase, EC 3.1.3.5
   H2O + AMP → Phosphate + Adenosine  (cytosol)
   Genes: AD017_RS07265
   KEGG R00183

43. ATP:adenosine 5'-phosphotransferase, EC 2.7.1.20, 2.7.1.74
   ATP + Adenosine ⇌ ADP + AMP + H+  (cytosol)
   Genes: AD017_RS22765
   KEGG R00185

44. Adenosine aminohydrolase, EC 3.5.4.4
   H2O + H+ + Adenosine → NH3 + Inosine  (cytosol)
   Genes: AD017_RS17855 and AD017_RS14175
   KEGG R01560

45. ATP:(d)GMP phosphotransferase, EC 2.7.4.12, 2.7.4.8
   ATP + H+ + dGMP ⇌ ADP + dGDP  (cytosol)
   Genes: AD017_RS24650
   KEGG R02090

46. ATP:dGDP phosphotransferase, EC 2.7.4.6
   ATP + dGDP ⇌ ADP + dGTP  (cytosol)
   Genes: AD017_RS20975
   KEGG R01857

47. 1-(5-Phosphoribosyl)-5-amino-4-carboxyimidazole:L-aspartate ligase (ADP-forming), EC 6.3.2.6
   ATP + L-Aspartate + 5'-Phosphoribosyl-4-carboxy-5-aminoimidazole → ADP + Phosphate + H+ + SAICAR  (cytosol)
   Genes: AD017_RS11365
   KEGG R04591

48. ATP:IDP phosphotransferase, EC 2.7.4.6
   ATP + IDP ⇌ ADP + ITP  (cytosol)
   Genes: AD017_RS20975
   KEGG R00722

49. ADPribose ribophosphohydrolase, EC 3.6.1.-, 3.6.1.13, 3.6.1.21
   H2O + ADPribose → AMP + 2 H+ + ribose-5-phosphate  (cytosol)
   Genes: AD017_RS29960 and AD017_RS04915 and AD017_RS00985 and AD017_RS18880
   KEGG R01054_C00117xC03736

50. 2'-Deoxyadenosine 5'-diphosphate:oxidized-thioredoxin 2'-oxidoreductase, EC 1.17.4.1
   ADP + trdrd → H2O + dADP + trdox  (cytosol)
   Genes: AD017_RS16040 or AD017_RS16045
   KEGG R02017

51. ATP:dAMP phosphotransferase, EC 2.7.4.11, 2.7.4.3
   ATP + H+ + dAMP ⇌ ADP + dADP  (cytosol)
   Genes: AD017_RS17320
   KEGG R01547

52. ATP:dADP phosphotransferase, EC 2.7.4.6
   ATP + dADP ⇌ ADP + dATP  (cytosol)
   Genes: AD017_RS20975
   KEGG R01137

53. ATP:sulfate adenylyltransferase, EC 2.7.7.4
   ATP + Sulfate ⇌ PPi + APS  (cytosol)
   Genes: AD017_RS21515 or AD017_RS21510
   KEGG R00529

54. ATP:GTP 3'-diphosphotransferase, EC 2.7.6.5
   ATP + GTP ⇌ AMP + 2 H+ + Guanosine 5'-triphosphate,3'-diphosphate  (cytosol)
   Genes: AD017_RS24415
   KEGG R00429

55. ATP diphosphate-lyase (cyclizing; 3',5'-cyclic-AMP-forming), EC 4.6.1.1
   ATP → PPi + H+ + cAMP  (cytosol)
   Genes: (AD017_RS24935 and AD017_RS06355 and AD017_RS33040 and AD017_RS14695) or (AD017_RS24935 and AD017_RS06355 and AD017_RS33040 and AD017_RS14695)
   KEGG R00089

56. Urea amidohydrolase, EC 3.5.1.5
   H2O + 2 H+ + Urea → CO2 + 2 NH3  (cytosol)
   Genes: (AD017_RS00425 and AD017_RS00435 and AD017_RS00430) or (AD017_RS00445 and AD017_RS00450 and AD017_RS00440)
   KEGG R00131

57. 2'-Deoxyadenosine 5'-monophosphate phosphohydrolase, EC 3.1.3.5
   H2O + dAMP → Phosphate + Deoxyadenosine  (cytosol)
   Genes: AD017_RS07265
   KEGG R02088

58. Deoxyadenosine aminohydrolase, EC 3.5.4.4
   H2O + H+ + Deoxyadenosine → NH3 + Deoxyinosine  (cytosol)
   Genes: AD017_RS17855 and AD017_RS14175
   KEGG R02556

59. 2'-Deoxyguanosine 5'-diphosphate:oxidized-thioredoxin 2'-oxidoreductase, EC 1.17.4.1
   GDP + trdrd → H2O + dGDP + trdox  (cytosol)
   Genes: AD017_RS16040 or AD017_RS16045
   KEGG R02019

Genes: AD017_RS14915, AD017_RS17890, AD017_RS11370, AD017_RS25255, AD017_RS00390, AD017_RS00395, AD017_RS17320, AD017_RS07265, AD017_RS01870, AD017_RS18050, AD017_RS18045, AD017_RS26970, AD017_RS17625, AD017_RS02945, AD017_RS19190, AD017_RS24410, AD017_RS11280, AD017_RS20975, AD017_RS14250, AD017_RS21670, AD017_RS24650, AD017_RS11365, AD017_RS17705, AD017_RS29960, AD017_RS04915, AD017_RS00985, AD017_RS18880, AD017_RS11405, AD017_RS16040, AD017_RS16045, AD017_RS21515, AD017_RS21510, AD017_RS24415, AD017_RS24935, AD017_RS06355, AD017_RS33040, AD017_RS14695, AD017_RS00425, AD017_RS00435, AD017_RS00430, AD017_RS00445, AD017_RS00450, AD017_RS00440, AD017_RS11275, AD017_RS17595, AD017_RS09400, AD017_RS13805, AD017_RS03190, AD017_RS17580, AD017_RS11295, AD017_RS11300, AD017_RS11290, AD017_RS22765, AD017_RS00400, AD017_RS17700, AD017_RS17855, AD017_RS14175

Subsystem: Purine metabolism